Glycolysis in Kitasatospora setae KM-6054

Genome GCF_000269985.1 (Actinomycetota); 10 of 18 orthologous groups present.

- Pgi, Glucose-6-phosphate isomerase (COG0166; EC 5.3.1.9): KSE_RS13365 (WP_014135842.1, 554 aa)
  alpha-D-glucose 6-phosphate = beta-D-fructose 6-phosphate
- PfkA, 6-phosphofructokinase, ATP- or PPi-dependent (COG0205; EC 2.7.1.11;EC 2.7.1.90): KSE_RS04095 (WP_014134007.1, 341 aa), KSE_RS25470 (WP_014138231.1, 341 aa)
  beta-D-fructose 6-phosphate + ATP = beta-D-fructose 1,6-bisphosphate + ADP + H(+); beta-D-fructose 6-phosphate + diphosphate = beta-D-fructose 1,6-bisphosphate + phosphate + H(+)
- RbsK, 6-phosphofructokinase, ribokinase family (COG0524; EC 2.7.1.11): KSE_RS07285 (WP_014134639.1, 302 aa), KSE_RS10685 (WP_014135313.1, 300 aa), KSE_RS10810 (WP_014135338.1, 325 aa), KSE_RS32070 (WP_014139544.1, 360 aa), KSE_RS34120 (WP_014139950.1, 312 aa), KSE_RS35110 (WP_014140147.1, 316 aa)
  beta-D-fructose 6-phosphate + ATP = beta-D-fructose 1,6-bisphosphate + ADP + H(+)
- Fba, Fructose bisphosphate aldolase, class II (COG0191; EC 4.1.2.13): KSE_RS18935 (WP_014136941.1, 340 aa), KSE_RS21685 (WP_014137481.1, 284 aa)
  beta-D-fructose 1,6-bisphosphate = D-glyceraldehyde 3-phosphate + dihydroxyacetone phosphate
- TpiA, Triosephosphate isomerase (COG0149; EC 5.3.1.1): KSE_RS27425 (WP_014138614.1, 261 aa)
  D-glyceraldehyde 3-phosphate = dihydroxyacetone phosphate
- GapA, Glyceraldehyde-3-phosphate dehydrogenase (COG0057; EC 1.2.1.12): KSE_RS18255 (WP_014136809.1, 332 aa), KSE_RS27415 (WP_014138612.1, 335 aa), KSE_RS29805 (WP_014139088.1, 478 aa)
  D-glyceraldehyde 3-phosphate + phosphate + NAD(+) = (2R)-3-phospho-glyceroyl phosphate + NADH + H(+)
- Pgk, 3-phosphoglycerate kinase (COG0126; EC 2.7.2.3): KSE_RS27420 (WP_033258907.1, 401 aa)
  (2R)-3-phosphoglycerate + ATP = (2R)-3-phospho-glyceroyl phosphate + ADP
- GpmA, Phosphoglycerate mutase, BPG-dependent (COG0588; EC 5.4.2.11): KSE_RS17065 (WP_014136569.1, 252 aa)
  (2R)-2-phosphoglycerate = (2R)-3-phosphoglycerate
- Eno, Enolase (COG0148; EC 4.2.1.11): KSE_RS23060 (WP_014137755.1, 426 aa)
  (2R)-2-phosphoglycerate = phosphoenolpyruvate + H2O
- PykF, Pyruvate kinase (COG0469; EC 2.7.1.40): KSE_RS10010 (WP_014135177.1, 475 aa), KSE_RS24985 (WP_014138139.1, 476 aa)
  pyruvate + ATP = phosphoenolpyruvate + ADP + H(+)
Not found in this genome: Glk (COG0837), Hxk (COG5026), OxdD (COG2140), Pfk2 (COG4809), Fba1 (COG3588), FbaB (COG1830), GpmI (COG0696), ApgM (COG3635)
